One subsystem of 2041840.3 (emmamglass/ProbioticsAndWomensHealth), a genome-scale metabolic model of Galactobacillus timonensis: 15 reactions and 10 genes.
The model file names no subsystems; reactions are grouped by the subsystem or pathway that their identifiers have in BiGG, VMH, KEGG or MetaCyc, so a group may be only a fragment of its pathway.
Gene identifiers with a prefix, such as ciu:G4D55_10250, appear to be sequence matches in KEGG and can belong to other species.

1. 1-Deoxy-D-xylulose-5-phosphate isomeroreductase, EC 1.1.1.267
   2-C-methyl-D-erythritol4-phosphate + NADP ⇌ 1-deoxy-D-xylulose5-phosphate + NADPH + H+  (cytosol)
   Genes: ciu:G4D55_10250

2. (E)-4-hydroxy-3-methylbut-2-en-1-yl-diphosphate:oxidized ferredoxin, EC 1.17.7.1
   2-C-methyl-D-erythritol2-4-cyclodiphosphate + 2 H+ + 2 Reducedferredoxin ⇌ H2O + 1-Hydroxy-2-methyl-2-butenyl 4-diphosphate + 2 Oxidizedferredoxin  (cytosol)
   Genes: aarg:Aargi30884_04890

3. (E)-4-hydroxy-3-methylbut-2-en-1-yl diphosphate reductase, EC 1.17.1.2
   1-Hydroxy-2-methyl-2-butenyl 4-diphosphate + NADH + H+ → H2O + NAD + DMAPP  (cytosol)
   Genes: piv:NCTC13079_00754 or erb:A4V01_12550

4. (2E,6E)-farnesyl diphosphate synthetase, EC 2.5.1.1
   DMAPP + Isopentenyldiphosphate → PPi + H+ + Geranyldiphosphate  (cytosol)
   Genes: ciu:G4D55_10720

5. (2E,6E)-farnesyl diphosphate synthase, EC 2.5.1.10
   Isopentenyldiphosphate + Geranyldiphosphate → Farnesyldiphosphate + PPi + H+  (cytosol)
   Genes: ciu:G4D55_10720

6. Trans,Trans-Farnesyl-Diphosphate:Isopentenyl-Diphosphate Farnesyltranstransferase, EC 2.5.1.29
   Isopentenyldiphosphate + Farnesyldiphosphate → Geranylgeranyl diphosphate + PPi + H+  (cytosol)
   Genes: ciu:G4D55_10720

7. Heppp Synthase, EC 2.5.1.30
   4 Isopentenyldiphosphate + Farnesyldiphosphate → all-trans-Heptaprenyl diphosphate + 4 PPi + 4 H+  (cytosol)
   Genes: ciu:G4D55_09325

8. Isopentenylpyrophosphate Isomerase, EC 5.3.3.2
   Isopentenyldiphosphate ⇌ DMAPP  (cytosol)
   Genes: piv:NCTC13079_01562

9. (E)-4-hydroxy-3-methylbut-2-en-1-yl diphosphate reductase, EC 1.17.1.2
   NADPH + H+ + 1-Hydroxy-2-methyl-2-butenyl 4-diphosphate → H2O + NADP + Isopentenyldiphosphate  (cytosol)
   Genes: piv:NCTC13079_00754 or erb:A4V01_12550

10. Di-Trans,Poly-Cis-Decaprenyl-Diphosphate:Isopentenyl-Diphosphate, EC 2.5.1.31
   trans,trans,cis-Geranylgeranyl diphosphate + 7 Isopentenyldiphosphate → Bactoprenyl diphosphate + 7 PPi + 7 H+  (cytosol)
   Genes: ciu:G4D55_10240

11. Isopentenyl Phosphate Kinase, EC 2.7.4.-, 2.7.4.26
   ATP + H+ + Isopentenyl phosphate ⇌ ADP + Isopentenyldiphosphate  (cytosol)

12. 2-C-methyl-D-erythritol 2,4-cyclodiphosphate synthase, EC 4.6.1.12
   CMP + 2-C-methyl-D-erythritol2-4-cyclodiphosphate → 2-phospho-4--cytidine5-diphospho-2-C-methyl-D-erythritol  (cytosol)
   Genes: aarg:Aargi30884_24080

13. Cdp-Me Kinase, EC 2.7.1.148
   4--cytidine5-diphospho-2-C-methyl-D-erythritol + ATP ⇌ ADP + H+ + 2-phospho-4--cytidine5-diphospho-2-C-methyl-D-erythritol  (cytosol)
   Genes: ebm:SG0102_02270

14. ATP:(R)-mevalonate 5-phosphotransferase, EC 2.7.1.36
   Mevalonic acid + ATP ⇌ 5-phosphomevalonate + ADP + H+  (cytosol)

15. (R)-Mevalonate:NADP+ oxidoreductase (CoA acylating), EC 1.1.1.34
   2 NADP + CoA + Mevalonic acid ⇌ 2 NADPH + 2 H+ + HMG-CoA  (cytosol)

Subsystem: Terpenoid backbone biosynthesis